A KEGG organism pathway
Organism: Aeromicrobium chenweiae (Prokaryotes > Bacteria > Actinomycetota > Aeromicrobium)
Genes are placed on KEGG's reference pathway by orthology. The organism may not use every step.

[Reactions]
  Trinitrotoluene => 4-Hydroxylamino-2,6-dinitrotoluene. Trinitrotoluene + 2 NADPH + 2 H+ <=> 4-Hydroxylamino-2,6-dinitrotoluene + 2 NADP+ + H2O (R08014, EC 1.-.-.-). Catalysed by N-ethylmaleimide reductase: C3E78_03090, C3E78_04450, C3E78_08575, C3E78_10480, C3E78_17325.
  Trinitrotoluene => 4-Hydroxylamino-2,6-dinitrotoluene. Trinitrotoluene + 2 NADH + 2 H+ <=> 4-Hydroxylamino-2,6-dinitrotoluene + 2 NAD+ + H2O (R08017, EC 1.-.-.-). Catalysed by N-ethylmaleimide reductase: C3E78_03090, C3E78_04450, C3E78_08575, C3E78_10480, C3E78_17325.
  Trinitrotoluene => 2-Hydroxylamino-4,6-dinitrotoluene. Trinitrotoluene + 2 NADH + 2 H+ <=> 2-Hydroxylamino-4,6-dinitrotoluene + 2 NAD+ + H2O (R08042, EC 1.-.-.-). Catalysed by N-ethylmaleimide reductase: C3E78_03090, C3E78_04450, C3E78_08575, C3E78_10480, C3E78_17325.

This pathway is Nitrotoluene degradation - Aeromicrobium chenweiae.
KEGG pathway aez00633
Class: Metabolism > Xenobiotics biodegradation and metabolism
